Cell wall organisation > hemicellulose > xyloglucan > modification and degradation > alpha-L-fucosidase (FXG)
Cucumis sativus L., MapMan bin assignment (PLAZA 5.0)

Identifier: 21.2.1.2.7
Parent bin: Cell wall organisation > hemicellulose > xyloglucan > modification and degradation

Genes assigned to this bin (1):
- CsaV3_5G031000
